N-acetylmuramate degradation in Actinomyces glycerinitolerans

Class: Amino-sugar metabolism. Proteins placed by automatic annotation (unreviewed entries).

Member: N-acetylmuramic acid 6-phosphate etherase (EC 4.2.1.126). Genes: murQ (ACGLYG10_1435, A0A1M4RZ64)
  N-acetyl-D-muramate 6-phosphate + H2O = N-acetyl-D-glucosamine 6-phosphate + (R)-lactate [RHEA:26410]
